AGORA2 Clostridium mediterraneense Marseille P2434: Nucleotide interconversion
Organism: Clostridium mediterraneense Marseille P2434
55 reactions and 29 genes.

1. Adenylate Kinase (ADK1), EC 2.7.4.3
   AMP + ATP ⇌ 2 ADP  (cytosol)
   Genes: BN8917_RS04670

2. adenylate kinase (Inorganic triphosphate) (ADK2), EC 2.7.4.3
   AMP + triphosphate(5-) ⇌ ADP + Diphosphate  (cytosol)
   Genes: BN8917_RS04670

3. Adenylate Cyclase (ADNCYC), EC 4.6.1.1
   ATP → 3,5-cyclic AMP(1-) + Diphosphate  (cytosol)
   Genes: BN8917_RS11870

4. 3, 5-Bisphosphate Nucleotidase (BPNT), EC 3.1.3.7, 3.1.3.97
   H2O + adenosine 3,5-bismonophosphate(4-) → AMP + phosphate  (cytosol)

5. ATPcytidine 5-Phosphotransferase (CYTDK1), EC 2.7.1.213, 2.7.1.48
   ATP + Cytidine → ADP + CMP + H+  (cytosol)
   Genes: BN8917_RS08210

6. cytidine kinase (GTP) (CYTDK2), EC 2.7.1.213, 2.7.1.48
   Cytidine + GTP → CMP + GDP + H+  (cytosol)
   Genes: BN8917_RS08210

7. Cytidylate Kinase (CMP) (CYTK1), EC 2.7.4.14, 2.7.4.25
   ATP + CMP ⇌ ADP + CDP  (cytosol)
   Genes: BN8917_RS09270

8. Nucleoside-Diphosphate Kinase (ATP:CDP) (NDPK3), EC 2.7.4.6
   ATP + CDP ⇌ ADP + CTP  (cytosol)
   Genes: BN8917_RS07250

9. Nucleoside triphosphate pyrophosphorylase (ctp) (NTPP4), EC 3.6.1.65, 3.6.1.8, 3.6.1.9
   CTP + H2O → CMP + H+ + Diphosphate  (cytosol)
   Genes: BN8917_RS04065

10. ribonucleoside-triphosphate reductase (CTP) (RNTR3), EC 1.17.4.2
   CTP + Reduced thioredoxin → dCTP + H2O + Oxidized thioredoxin  (cytosol)
   Genes: BN8917_RS03825

11. Nucleoside-Diphosphate Kinase (ATP:dCDP) (NDPK7), EC 2.7.4.6
   ATP + dCDP ⇌ ADP + dCTP  (cytosol)
   Genes: BN8917_RS07250

12. Ribonucleoside-Diphosphate Reductase (CDP) (RNDR3), EC 1.17.4.1
   CDP + Reduced thioredoxin → dCDP + H2O + Oxidized thioredoxin  (cytosol)
   Genes: BN8917_RS03240 or BN8917_RS03235

13. Cytidylate Kinase (dCMP) (CYTK2), EC 2.7.4.13, 2.7.4.14, 2.7.4.25
   ATP + dCMP ⇌ ADP + dCDP  (cytosol)
   Genes: BN8917_RS09270

14. Deoxyadenosine Deaminase (DADA), EC 3.5.4.4
   2-deoxyadenosine + H2O + H+ → Deoxyinosine + Ammonium  (cytosol)
   Genes: BN8917_RS03830

15. Deoxyadenosine Kinase (DADNK), EC 2.7.1.145, 2.7.1.74, 2.7.1.76
   ATP + 2-deoxyadenosine → ADP + dAMP(2-) + H+  (cytosol)
   Genes: (BN8917_RS02090 or BN8917_RS13810 or BN8917_RS02085 or BN8917_RS13805) and (BN8917_RS02085 or BN8917_RS13805 or BN8917_RS02090 or BN8917_RS13810)

16. ATP:AMP Phosphotransferase Ec:2.7.4.11 (r0345)
   ATP + dAMP(2-) ⇌ ADP + dADP  (cytosol)
   Genes: BN8917_RS04670

17. guanylate kinase (GMPdATP) (GK2), EC 2.7.4.8
   dATP + GMP ⇌ dADP + GDP  (cytosol)
   Genes: BN8917_RS08315

18. Nucleoside-Diphosphate Kinase (ATP:dADP) (NDPK8), EC 2.7.4.6
   ATP + dADP ⇌ ADP + dATP  (cytosol)
   Genes: BN8917_RS07250

19. Deoxyuridine Kinase (ATP:Deoxyuridine) (DURIK1), EC 2.7.1.145, 2.7.1.21
   ATP + Deoxyuridine → ADP + dUMP + H+  (cytosol)
   Genes: BN8917_RS05680

20. Thymidylate Synthase (TMDS), EC 2.1.1.45
   dUMP + 5,10-Methylenetetrahydrofolate → 7,8-Dihydrofolate + dTMP  (cytosol)
   Genes: BN8917_RS04455

21. DTMP Kinase (DTMPK), EC 2.7.4.12, 2.7.4.13, 2.7.4.9
   ATP + dTMP → ADP + dTDP  (cytosol)

22. Nucleoside-Diphosphate Kinase (ATP:dTDP) (NDPK4), EC 2.7.4.6
   ATP + dTDP ⇌ ADP + dTTP  (cytosol)
   Genes: BN8917_RS07250

23. Nucleoside triphosphate pyrophosphorylase (dttp) (NTPP7), EC 3.6.1.19
   dTTP + H2O → dTMP + H+ + Diphosphate  (cytosol)
   Genes: BN8917_RS04065

24. Deoxyuridine Phosphorylase (DURIPP), EC 2.4.2.1, 2.4.2.2, 2.4.2.3, 2.4.2.4
   Deoxyuridine + phosphate ⇌ 2-Deoxy-D-ribose 1-phosphate + uracil  (cytosol)
   Genes: BN8917_RS03990 or BN8917_RS08105

25. Nucleoside-Diphosphate Kinase (ATP:GDP) (NDPK1), EC 2.7.4.6
   ATP + GDP ⇌ ADP + GTP  (cytosol)
   Genes: BN8917_RS07250

26. Nucleoside-Diphosphate Kinase (ATP:UDP) (NDPK2), EC 2.7.4.6
   ATP + UDP ⇌ ADP + UTP  (cytosol)
   Genes: BN8917_RS07250

27. UTPcytidine 5-phosphotransferase (CYTDK4), EC 2.7.1.48
   Cytidine + UTP → CMP + H+ + UDP  (cytosol)
   Genes: BN8917_RS08210

28. Nucleoside triphosphate pyrophosphorylase (utp) (NTPP8), EC 3.6.1.8, 3.6.1.9
   H2O + UTP → H+ + Diphosphate + UMP  (cytosol)
   Genes: BN8917_RS04065

29. UMP Kinase (UMPK), EC 2.7.4.14, 2.7.4.22, 2.7.4.4
   ATP + UMP ⇌ ADP + UDP  (cytosol)
   Genes: BN8917_RS08570

30. ribonucleoside-triphosphate reductase (UTP) (RNTR4), EC 1.17.4.2
   Reduced thioredoxin + UTP → dUTP + H2O + Oxidized thioredoxin  (cytosol)
   Genes: BN8917_RS03825

31. Nucleoside-Diphosphate Kinase (ATP:dUDP) (NDPK6), EC 2.7.4.6
   ATP + dUDP ⇌ ADP + dUTP  (cytosol)
   Genes: BN8917_RS07250

32. nucleoside-triphosphatase (GTP) (NTP3), EC 3.6.1.15, 3.6.1.5, 3.6.5.1
   GTP + H2O → GDP + H+ + phosphate  (cytosol)
   Genes: BN8917_RS08370

33. Nucleoside Triphosphate Pyrophosphorylase (dITP) (NTPP10), EC 3.6.1.-, 3.6.1.66
   dITP(4-) + H2O → 2-deoxyinosine 5-phosphate(2-) + H+ + Diphosphate  (cytosol)
   Genes: BN8917_RS05370

34. Nucleoside Triphosphate Pyrophosphorylase (XTP) (NTPP11), EC 3.6.1.19
   H2O + XTP → H+ + Diphosphate + Xanthosine 5-phosphate  (cytosol)
   Genes: BN8917_RS05370

35. GMP Synthase (GMPS2), EC 6.3.5.2
   ATP + L-glutamine + H2O + Xanthosine 5-phosphate → AMP + L-glutamate + GMP + 2 H+ + Diphosphate  (cytosol)
   Genes: BN8917_RS05275 or BN8917_RS05275

36. Guanylate Kinase (GMP:ATP) (GK1), EC 2.7.4.8
   ATP + GMP ⇌ ADP + GDP  (cytosol)
   Genes: BN8917_RS08315 or BN8917_RS04330

37. Nucleoside triphosphate pyrophosphorylase (atp) (NTPP6), EC 3.6.1.8, 3.6.1.9
   ATP + H2O → AMP + H+ + Diphosphate  (cytosol)
   Genes: BN8917_RS04065

38. guanosine-3,5-bis(diphosphate) 3-diphosphatase (PPGPPDP), EC 3.1.7.2
   H2O + Guanosine 3,5-bis(diphosphate) → GDP + Diphosphate  (cytosol)
   Genes: BN8917_RS07445

39. Purine-Nucleoside Phosphorylase (Adenosine) (PUNP1), EC 2.4.2.1
   Adenosine + phosphate ⇌ Adenine + alpha-D-Ribose 1-phosphate  (cytosol)
   Genes: BN8917_RS03990

40. Purine-Nucleoside Phosphorylase (Xanthosine) (PUNP7), EC 2.4.2.-, 2.4.2.1
   phosphate + xanthosine ⇌ alpha-D-Ribose 1-phosphate + Xanthine  (cytosol)
   Genes: BN8917_RS03990

41. ATP:pseudouridine 5-phosphotransferase (PURDNPT)
   ATP + Pseudouridine ⇌ ADP + H+ + Pseudouridine 5-phosphate  (cytosol)
   Genes: BN8917_RS09905

42. Ribonucleoside-Diphosphate Reductase (ADP) (RNDR1), EC 1.17.4.1
   ADP + Reduced thioredoxin → dADP + H2O + Oxidized thioredoxin  (cytosol)
   Genes: BN8917_RS03240 or BN8917_RS03235

43. Ribonucleoside-Diphosphate Reductase (GDP) (RNDR2), EC 1.17.4.1
   GDP + Reduced thioredoxin → dGDP + H2O + Oxidized thioredoxin  (cytosol)
   Genes: BN8917_RS03240 or BN8917_RS03235 or (BN8917_RS04810 or BN8917_RS03005)

44. Deoxyguanylate Kinase (dGMP:ATP) (DGK1), EC 2.7.4.12, 2.7.4.13, 2.7.4.8
   ATP + dGMP ⇌ ADP + dGDP  (cytosol)
   Genes: BN8917_RS08315

45. Nucleoside-Diphosphate Kinase (ATP:dGDP) (NDPK5), EC 2.7.4.6
   ATP + dGDP ⇌ ADP + dGTP  (cytosol)
   Genes: BN8917_RS07250

46. Nucleoside triphosphate pyrophosphorylase (dgtp) (NTPP1), EC 3.6.1.-, 3.6.1.19, 3.6.1.9
   dGTP + H2O → dGMP + H+ + Diphosphate  (cytosol)
   Genes: BN8917_RS04065

47. Ribonucleoside-Diphosphate Reductase (UDP) (RNDR4), EC 1.17.4.1
   Reduced thioredoxin + UDP → dUDP + H2O + Oxidized thioredoxin  (cytosol)
   Genes: BN8917_RS03240 or BN8917_RS03235

48. ribonucleoside-triphosphate reductase (ATP) (RNTR1), EC 1.17.4.2
   ATP + Reduced thioredoxin → dATP + H2O + Oxidized thioredoxin  (cytosol)
   Genes: BN8917_RS03825

49. ribonucleoside-triphosphate reductase (GTP) (RNTR2), EC 1.17.4.2
   GTP + Reduced thioredoxin → dGTP + H2O + Oxidized thioredoxin  (cytosol)
   Genes: BN8917_RS03825

50. Thymidine Kinase (ATP:Thymidine) (TMDK1), EC 2.7.1.145, 2.7.1.21
   ATP + Thymidine → ADP + dTMP + H+  (cytosol)
   Genes: BN8917_RS05680

51. ATP:Deoxyguanosine 5-Phosphotransferase (r0456), EC 2.7.1.113
   ATP + Deoxyguanosine → ADP + dGMP + H+  (cytosol)
   Genes: (BN8917_RS13805 or BN8917_RS02085 or BN8917_RS13810 or BN8917_RS02090) and (BN8917_RS13805 or BN8917_RS02085 or BN8917_RS13810 or BN8917_RS02090)

52. ITPcytidine 5-phosphotransferase (CYTDK3), EC 2.7.4.14
   Cytidine + ITP(3-) → CMP + H+ + IDP(3-)  (cytosol)
   Genes: BN8917_RS08210

53. Nucleoside-Diphosphate Kinase (ATP:IDP) (NDPK9), EC 2.7.4.6
   ATP + IDP(3-) ⇌ ADP + ITP(3-)  (cytosol)
   Genes: BN8917_RS07250

54. Nucleoside Triphosphate Pyrophosphorylase (ITP) (NTPP9), EC 3.6.1.-, 3.6.1.8, 3.6.1.9
   H2O + ITP(3-) → H+ + IMP + Diphosphate  (cytosol)
   Genes: BN8917_RS05370

55. IMP Dehydrogenase (IMPD), EC 1.1.1.205
   H2O + IMP + NAD+ → H+ + NADH + Xanthosine 5-phosphate  (cytosol)
   Genes: BN8917_RS05270

Genes: BN8917_RS04670, BN8917_RS11870, BN8917_RS08210, BN8917_RS09270, BN8917_RS03830, BN8917_RS02090, BN8917_RS13810, BN8917_RS02085, BN8917_RS13805, BN8917_RS08315, BN8917_RS05680, BN8917_RS03990, BN8917_RS08105, BN8917_RS04330, BN8917_RS05275, BN8917_RS05270, BN8917_RS07250, BN8917_RS08370, BN8917_RS04065, BN8917_RS05370, BN8917_RS07445, BN8917_RS09905, BN8917_RS03240, BN8917_RS03235, BN8917_RS04810, BN8917_RS03005, BN8917_RS03825, BN8917_RS04455, BN8917_RS08570